S-adenosyl-L-methionine biosynthesis in Tuber aestivum

Class: Amino-acid biosynthesis. Proteins placed by automatic annotation (unreviewed entries).

Sub-pathway: S-adenosyl-L-methionine from L-methionine
Step 1 of 1: methionine adenosyltransferase (EC 2.5.1.6). Genes: GSTUAT00008566001 (A0A292PLH8)
  L-methionine + ATP + H2O = S-adenosyl-L-methionine + phosphate + diphosphate [RHEA:21080]

Not placed at a step:
Other members. Genes: GSTUAT00007677001 (A0A292PKY1)
